Brast09G068400 targets
Brachypodium stacei, PlantRegMap

Method: promoter motif matches that lie in conserved elements or pass the FunTFBS conservation filter

Targets with a functional binding site (FunTFBS) (4):
Brast02G005300, Brast02G139800, Brast02G291100, Brast06G115000

Targets with a motif in a conserved element (18):
Brast05G200000, Brast03G209900, Brast09G227900, Brast02G038400, Brast04G034700, Brast04G098000, Brast01G110900, Brast09G093500, Brast06G147800, Brast04G170100, Brast04G028600, Brast01G090900, Brast02G100000, Brast04G159500, Brast01G189900, Brast10G088500, Brast08G199000, Brast09G227800
